Urea cycle in Leishmania panamensis

Class: Nitrogen metabolism. Proteins placed by automatic annotation (unreviewed entries).

Sub-pathway: L-ornithine and urea from L-arginine
Step 1 of 1: arginase (EC 3.5.3.1). Genes: LPMP_341340 (A0A088S0P5)
  L-arginine + H2O = urea + L-ornithine [RHEA:20569]
